Carbon fixation in photosynthetic organisms - Qipengyuania xiapuensis
KEGG pathway qxi00710
Organism: Qipengyuania xiapuensis (Prokaryotes > Bacteria > Alphaproteobacteria > Qipengyuania)
Derived from the reference map by orthology, which does not show that the pathway is active here.
Only part of this genome's gene assignments is listed here.
Class: Metabolism > Energy metabolism

Reductive pentose phosphate cycle (Calvin cycle) (module M00165, partly present):
Step 1: CO2 + D-Ribulose 1,5-bisphosphate => 3-Phospho-D-glycerate. Reaction R00024.
Step 2: 3-Phospho-D-glycerate => 3-Phospho-D-glyceroyl phosphate. ATP + 3-Phospho-D-glycerate <=> ADP + 3-Phospho-D-glyceroyl phosphate (R01512, EC 2.7.2.3). Catalysed by phosphoglycerate kinase: K3162_13035.
Step 3: 3-Phospho-D-glyceroyl phosphate => D-Glyceraldehyde 3-phosphate. D-Glyceraldehyde 3-phosphate + Orthophosphate + NAD+ <=> 3-Phospho-D-glyceroyl phosphate + NADH + H+ (R01061, EC 1.2.1.12). Catalysed by glyceraldehyde 3-phosphate dehydrogenase (phosphorylating): gap (K3162_13030).
Step 4: D-Glyceraldehyde 3-phosphate <=> Glycerone phosphate (R01015, EC 5.3.1.1). Catalysed by triosephosphate isomerase (TIM): tpiA (K3162_01235).
Step 5: D-Glyceraldehyde 3-phosphate + Glycerone phosphate => D-Fructose 1,6-bisphosphate. Reaction R01068.
Step 6: D-Fructose 1,6-bisphosphate => D-Fructose 6-phosphate. D-Fructose 1,6-bisphosphate + H2O <=> D-Fructose 6-phosphate + Orthophosphate (R00762, EC 3.1.3.11). Catalysed by fructose-1,6-bisphosphatase II / sedoheptulose-1,7-bisphosphatase: glpX (K3162_09015).
Step 7: D-Fructose 6-phosphate + D-Glyceraldehyde 3-phosphate <=> D-Erythrose 4-phosphate + D-Xylulose 5-phosphate (R01067, EC 2.2.1.1). Catalysed by transketolase: tkt (K3162_13025).
Step 8: D-Erythrose 4-phosphate + Glycerone phosphate => Sedoheptulose 1,7-bisphosphate. Reaction R01829.
Step 9: From the product of step 7: D-Erythrose 4-phosphate + D-Fructose 6-phosphate => Sedoheptulose 7-phosphate + D-Glyceraldehyde 3-phosphate. Sedoheptulose 7-phosphate + D-Glyceraldehyde 3-phosphate <=> D-Erythrose 4-phosphate + D-Fructose 6-phosphate (R08575, EC 2.2.1.2). Catalysed by transaldolase: fsa (K3162_12320).
Step 10: From the product of step 8: Sedoheptulose 1,7-bisphosphate => Sedoheptulose 7-phosphate. Sedoheptulose 1,7-bisphosphate + H2O <=> Sedoheptulose 7-phosphate + Orthophosphate (R01845, EC 3.1.3.11, 3.1.3.37). Catalysed by fructose-1,6-bisphosphatase II / sedoheptulose-1,7-bisphosphatase: glpX.
Step 11: Sedoheptulose 7-phosphate + D-Glyceraldehyde 3-phosphate <=> D-Ribose 5-phosphate + D-Xylulose 5-phosphate (R01641, EC 2.2.1.1). Catalysed by transketolase: tkt.
Step 12: D-Ribose 5-phosphate <=> D-Ribulose 5-phosphate (R01056, EC 5.3.1.6). Catalysed by ribose 5-phosphate isomerase B: rpiB (K3162_02050).
Step 13: From the product of step 11: D-Xylulose 5-phosphate => D-Ribulose 5-phosphate. D-Ribulose 5-phosphate <=> D-Xylulose 5-phosphate (R01529, EC 5.1.3.1). Catalysed by ribulose-phosphate 3-epimerase: rpe (K3162_07955).
Step 14: D-Ribulose 5-phosphate => D-Ribulose 1,5-bisphosphate. Reaction R01523.

Further reactions:
  Oxaloacetate => (S)-Malate. (S)-Malate + NAD+ <=> Oxaloacetate + NADH + H+ (R00342, EC 1.1.1.37). Catalysed by malate dehydrogenase: mdh (K3162_02535).
  Pyruvate => Phosphoenolpyruvate. ATP + Pyruvate + Orthophosphate <=> AMP + Phosphoenolpyruvate + Diphosphate (R00206, EC 2.7.9.1). Catalysed by pyruvate, orthophosphate dikinase: ppdK (K3162_01795).

Modules complete in this genome:
  CAM (Crassulacean acid metabolism), light (M00169)
